Pentose phosphate pathway in Slackia equolifaciens DSM 24851
Subsystem of AGORA2 Slackia equolifaciens DSM 24851, a genome-scale metabolic model of Slackia equolifaciens DSM 24851, version 2.01. It holds 9 reactions and 8 genes.

- ATP + 2-deoxy-D-ribose => 2-deoxy-D-ribose 5-phosphate(2-) + ADP + proton in the cytosol. Deoxyribokinase (EC 2.7.1.15), encoded by Slackia_equolifaciens_DSM_24851__.RAST.CDS.846.
- Sedoheptulose 1,7-bisphosphate <=> Dihydroxyacetone phosphate + D-Erythrose 4-phosphate in the cytosol. Sedoheptulose 1,7-bisphosphate D-glyceraldehyde-3-phosphate-lyase (EC 4.1.2.13), encoded by Slackia_equolifaciens_DSM_24851__.RAST.CDS.1997.
- Glyceraldehyde 3-phosphate + Sedoheptulose 7-phosphate <=> D-Erythrose 4-phosphate + D-Fructose 6-phosphate in the cytosol. Transaldolase (EC 2.2.1.2), encoded by Slackia_equolifaciens_DSM_24851__.RAST.CDS.197.
- D-Erythrose 4-phosphate + D-xylulose 5-phosphate(2-) <=> D-Fructose 6-phosphate + Glyceraldehyde 3-phosphate in the cytosol. Transketolase (EC 2.2.1.1), encoded by Slackia_equolifaciens_DSM_24851__.RAST.CDS.525 or Slackia_equolifaciens_DSM_24851__.RAST.CDS.526.
- alpha-D-Ribose 5-phosphate + D-xylulose 5-phosphate(2-) <=> Glyceraldehyde 3-phosphate + Sedoheptulose 7-phosphate in the cytosol. Transketolase (EC 2.2.1.1), encoded by Slackia_equolifaciens_DSM_24851__.RAST.CDS.525 or Slackia_equolifaciens_DSM_24851__.RAST.CDS.526.
- ATP + D-ribose => ADP + proton + alpha-D-Ribose 5-phosphate in the cytosol. Ribokinase (EC 2.7.1.15), encoded by Slackia_equolifaciens_DSM_24851__.RAST.CDS.846.
- ATP + alpha-D-Ribose 5-phosphate <=> AMP + proton + 5-Phospho-alpha-D-ribose 1-diphosphate in the cytosol. Phosphoribosylpyrophosphate Synthetase (EC 2.7.6.1), encoded by Slackia_equolifaciens_DSM_24851__.RAST.CDS.2328.
- alpha-D-Ribose 5-phosphate <=> D-ribulose 5-phosphate(2-) in the cytosol. Ribose-5-Phosphate Isomerase (EC 5.3.1.6), encoded by Slackia_equolifaciens_DSM_24851__.RAST.CDS.267.
- D-ribulose 5-phosphate(2-) <=> D-xylulose 5-phosphate(2-) in the cytosol. Ribulose 5-Phosphate 3-Epimerase (EC 5.1.3.1), encoded by Slackia_equolifaciens_DSM_24851__.RAST.CDS.742.

Genes: Slackia_equolifaciens_DSM_24851__.RAST.CDS.846, Slackia_equolifaciens_DSM_24851__.RAST.CDS.1997, Slackia_equolifaciens_DSM_24851__.RAST.CDS.2328, Slackia_equolifaciens_DSM_24851__.RAST.CDS.742, Slackia_equolifaciens_DSM_24851__.RAST.CDS.267, Slackia_equolifaciens_DSM_24851__.RAST.CDS.197, Slackia_equolifaciens_DSM_24851__.RAST.CDS.525, Slackia_equolifaciens_DSM_24851__.RAST.CDS.526